Phenylalanine metabolism in unclassified Bacteroidales (metagenomic species pangenome msp_1108)
Subsystem of Gut microbiome atlas model msp_1108, a genome-scale metabolic model of unclassified Bacteroidales (metagenomic species pangenome msp_1108). It holds 5 reactions.
The model file names no subsystems; reactions are grouped by the subsystem or pathway that their identifiers have in BiGG, VMH, KEGG or MetaCyc, so a group may be only a fragment of its pathway.

- 2-Oxoglutarate + L-Phenylalanine <=> L-Glutamate + Phenylpyruvate in the cytosol. L-Phenylalanine:2-oxoglutarate aminotransferase (EC 2.6.1.1, 2.6.1.1, 2.6.1.9, 2.6.1.5, 2.6.1.57, 2.6.1.58, 2.6.1.9), no gene assigned.
- Pyruvate + Acetaldehyde <=> 4-Hydroxy-2-oxovalerate in the cytosol. 4-hydroxy-2-oxopentanoate pyruvate-lyase (EC 4.1.3.39), no gene assigned.
- S-Adenosyl-L-methionine + Caffeoyl-CoA => S-Adenosyl-homocysteine + H+ + Feruloyl-CoA in the cytosol. S-Adenosyl-L-methionine:caffeoyl-CoA 3-O-methyltransferase (EC 2.1.1.104), no gene assigned.
- H2O + H+ + 2-Phenylacetamide <=> NH3 + PACT in the cytosol. 2-phenylacetamide amidohydrolase (EC 3.5.1.4), no gene assigned.
- H2O + Oxopent-4-enoate => 4-Hydroxy-2-oxovalerate in the cytosol. 2-oxopent-4-enoate hydratase (EC 4.2.1.80), no gene assigned.